Peptidoglycan recycling in Pseudidiomarina aquimaris

Class: Cell wall biogenesis. Proteins placed by automatic annotation (unreviewed entries).

Member: anhydro-N-acetylmuramic acid kinase (EC 2.7.1.170). Genes: anmK (CWE21_08400, A0A432XEW3)
  1,6-anhydro-N-acetyl-beta-muramate + ATP + H2O = N-acetyl-D-muramate 6-phosphate + ADP + H(+) [RHEA:24952]
Member: N-acetylmuramic acid 6-phosphate etherase (EC 4.2.1.126). Genes: murQ (CWE21_09480, A0A432XE13)
  N-acetyl-D-muramate 6-phosphate + H2O = N-acetyl-D-glucosamine 6-phosphate + (R)-lactate [RHEA:26410]
Member: UDP-N-acetylmuramate L-alanyl-gamma-D-glutamyl-meso-2,6-diaminoheptanedioate ligase (EC 6.3.2.45). Genes: mpl (CWE21_08290, A0A432XEU1)
  UDP-N-acetyl-alpha-D-muramate + L-alanyl-gamma-D-glutamyl-meso-2,6-diaminopimelate + ATP = UDP-N-acetyl-alpha-D-muramoyl-L-alanyl-gamma-D-glutamyl-meso-2,6-diaminopimelate + ADP + phosphate + H(+) [RHEA:29563]
Other members. Genes: nagZ (CWE21_12900, A0A432XB73)
